One subsystem of AGORA2 Corynebacterium argentoratense DSM 44202, a genome-scale metabolic model of Corynebacterium argentoratense DSM 44202, version 2.01: 17 reactions and 17 genes.

1. ATP phosphoribosyltransferase, EC 2.4.2.17
   ATP + 5-Phospho-alpha-D-ribose 1-diphosphate -> Diphosphate + 1-(5-Phosphoribosyl)-ATP  (cytosol)
   Genes: hisG [CARG_RS04710]

2. phosphoribosyl-ATP pyrophosphatase, EC 3.6.1.31
   Water + 1-(5-Phosphoribosyl)-ATP -> proton + Diphosphate + 1-(5-Phosphoribosyl)-AMP  (cytosol)
   Genes: hisI [CARG_RS06085] and CARG_RS04715

3. phosphoribosyl-AMP cyclohydrolase, EC 3.5.4.19
   Water + 1-(5-Phosphoribosyl)-AMP -> 1-(5-Phosphoribosyl)-5-[(5-phosphoribosylamino)methylideneamino]imidazole-4-carboxamide  (cytosol)
   Genes: hisI [CARG_RS06085] and CARG_RS04715

4. 1-(5-phosphoribosyl)-5-[(5-phosphoribosylamino)methylideneamino)imidazole-4-carboxamide isomerase, EC 5.3.1.16
   1-(5-Phosphoribosyl)-5-[(5-phosphoribosylamino)methylideneamino]imidazole-4-carboxamide <-> 5-[(5-phospho-1-deoxyribulos-1-ylamino)methylideneamino]-1-(5-phosphoribosyl)imidazole-4-carboxamide  (cytosol)
   Genes: priA [CARG_RS06095]

5. Imidazole-glycerol-3-phosphate synthase, EC 2.4.2.-
   L-glutamine + 5-[(5-phospho-1-deoxyribulos-1-ylamino)methylideneamino]-1-(5-phosphoribosyl)imidazole-4-carboxamide -> 5-Amino-1-(5-Phospho-D-ribosyl)imidazole-4-carboxamide + D-erythro-1-(Imidazol-4-yl)glycerol 3-phosphate + L-glutamate + proton  (cytosol)
   Genes: hisH [CARG_RS06100] and hisF [CARG_RS06090]

6. imidazoleglycerol-phosphate dehydratase, EC 4.2.1.19
   D-erythro-1-(Imidazol-4-yl)glycerol 3-phosphate -> Water + 3-(Imidazol-4-yl)-2-oxopropyl phosphate  (cytosol)
   Genes: hisB [CARG_RS06110]

7. Histidinol-phosphate aminotransferase (EC 2.6.1.9)
   2-Oxoglutarate + L-Histidinol phosphate <-> L-glutamate + 3-(Imidazol-4-yl)-2-oxopropyl phosphate  (cytosol)
   Genes: CARG_RS06115 and hisC [CARG_RS00395]

8. histidinol-phosphatase, EC 3.1.3.15
   Water + L-Histidinol phosphate -> L-Histidinol + hydrogenphosphate  (cytosol)
   Genes: hisN [CARG_RS02075]

9. L-histidinol:NAD+ oxidoreductase
   L-Histidinol + Nicotinamide adenine dinucleotide <-> proton + L-Histidinal + Nicotinamide adenine dinucleotide - reduced  (cytosol)
   Genes: hisD [CARG_RS06120]

10. L-histidinal:NAD+ oxidoreductase
   Water + L-Histidinal + Nicotinamide adenine dinucleotide -> 2 proton + L-histidine + Nicotinamide adenine dinucleotide - reduced  (cytosol)
   Genes: hisD [CARG_RS06120]

11. Histidase, EC 4.3.1.3
   L-histidine -> Ammonium + Urocanate  (cytosol)
   Genes: hutH [CARG_RS03080]

12. Urocanase, EC 4.2.1.49
   Water + Urocanate -> 4-Imidazolone-5-propanoate  (cytosol)
   Genes: hutU [CARG_RS03065]

13. Imidazolonepropionase, EC 3.5.2.7
   4-Imidazolone-5-propanoate + Water -> N-Formimidoyl-L-glutamate + proton  (cytosol)
   Genes: hutI [CARG_RS03075]

14. formimidoylglutamase, EC 3.5.3.8
   N-Formimidoyl-L-glutamate + Water + proton -> Formamide + L-glutamate  (cytosol)
   Genes: hutG [CARG_RS03055]

15. Glutamate Formimidoyltransferase, EC 2.1.2.5, 4.3.1.4
   N-Formimidoyl-L-glutamate + proton + 5,6,7,8-Tetrahydrofolate -> 5-Formiminotetrahydrofolate + L-glutamate  (cytosol)

16. Imidazole Acetaldeyde Dehydrogenase, EC 1.2.1.3
   Water + imidazole-4-acetaldehyde + Nicotinamide adenine dinucleotide -> 2 proton + imidazol-4-ylacetate + Nicotinamide adenine dinucleotide - reduced  (cytosol)
   Genes: CARG_RS02910

17. iad[c] amidohydrolase, EC 3.5.1.4
   Water + Indole-3-acetamide -> indole-3-acetate + Ammonium  (cytosol)
   Genes: CARG_RS08735

Subsystem: Histidine metabolism